CTP biosynthesis via de novo pathway in Pedobacter changchengzhani

Class: Pyrimidine metabolism. Proteins placed by automatic annotation (unreviewed entries).

Sub-pathway: UDP from UMP (UMPK route)
Step 1 of 1: UMP kinase (EC 2.7.4.22). Genes: pyrH (EZJ43_03165, A0A4R5MN26)
  UMP + ATP = UDP + ADP [RHEA:24400]

Sub-pathway: CTP from UDP
Step 2 of 2: CTP synthase (glutamine hydrolyzing) (EC 6.3.4.2). Genes: pyrG (EZJ43_11300, A0A4R5MJY9)
  UTP + L-glutamine + ATP + H2O = CTP + L-glutamate + ADP + phosphate + 2 H(+) [RHEA:26426]
  L-glutamine + H2O = L-glutamate + NH4(+) [RHEA:15889]
  UTP + NH4(+) + ATP = CTP + ADP + phosphate + 2 H(+) [RHEA:16597]
